Reactions with no subsystem in Streptomyces yeochonensis CN732
Subsystem of EMBL GEMs Streptomyces yeochonensis CN732, a genome-scale metabolic model of Streptomyces yeochonensis CN732. It holds 21 reactions and 13 genes.

1. Arsenate reductase (thioredoxin), EC 1.20.4.4
   Arsenate + Reduced thioredoxin -> Arsenite + H2O + Oxidized thioredoxin  (cytosol)
   Genes: WP_037908473.1

2. Cystathionine b synthase
   L-Homocysteine + L-Serine -> H2O + L Cystathionine  (cytosol)

3. Cystathionine g lyase
   H2O + L Cystathionine -> 2-Oxobutanoate + L-Cysteine + Ammonium  (cytosol)
   Genes: WP_078901413.1

4. Cysteine lyase (nadph)
   L-Cysteine + H+ + Nicotinamide adenine dinucleotide phosphate - reduced -> L-Alanine + Hydrogen sulfide + Nicotinamide adenine dinucleotide phosphate  (cytosol)
   Genes: WP_037917787.1

5. Biomass reaction
   0.000215957 10-Formyltetrahydrofolate + 0.497466 L-Alanine + 0.000215957 S-Adenosyl-L-methionine + 0.286451 L-Arginine + 0.233442 L-Asparagine + 0.233442 L-Aspartate + 52.4155 ATP + 0.00504062 Calcium + 0.00504062 Chloride + 0.000557809 Coenzyme A + 9.68419e-05 Co2+ + 0.129292 CTP + 0.000686609 Cu2+ + 0.0886878 L-Cysteine + 0.0253397 DATP + 0.0261638 DCTP + 0.0261638 DGTP + 0.0253397 DTTP + 0.000215957 Flavin adenine dinucleotide oxidized + 0.00650293 Fe2+ + 0.00756142 Fe3+ + 0.254849 L-Glutamine + 0.254849 L-Glutamate + 0.59329 Glycine + 0.208303 GTP + 47.0666 H2O + 0.0917461 L-Histidine + 0.281354 L-Isoleucine + 0.189029 Potassium + 0.436303 L-Leucine + 0.332324 L-Lysine + 0.148832 L-Methionine + 0.00840103 Magnesium + 0.000215957 5,10-Methylenetetrahydrofolate + 0.000669178 Mn2+ + 9.68419e-05 Menaquinol 8 + 0.00177318 Nicotinamide adenine dinucleotide + 0.000432883 Nicotinamide adenine dinucleotide phosphate + 0.179414 L-Phenylalanine + 0.214074 L-Proline + 0.000215957 Pyridoxal 5'-phosphate + 0.000215957 Riboflavin + 0.208977 L-Serine + 0.004201 Sulfate + 0.000215957 5,6,7,8-Tetrahydrofolate + 0.000215957 Thiamine diphosphate + 0.245675 L-Threonine + 0.0550478 L-Tryptophan + 0.133541 L-Tyrosine + 0.0968419 Undecaprenyl-diphospho-N-acetylmuramoyl-(N-acetylglucosamine)-L-ala-D-glu-meso-2,6-diaminopimeloyl-D-ala-D-ala + 0.139553 UTP + 0.409798 L-Valine + 0.000330231 Zinc -> 52.2462 ADP + 52.2462 H+ + 52.242 Phosphate + 0.749462 Diphosphate  (cytosol)

6. 3 hydroxyacyl CoA dehydratase  3 hydroxydodecanoyl CoA
   (S)-3-Hydroxydodecanoyl-CoA <-> H2O + Trans Dodec 2 enoyl CoA  (cytosol)
   Genes: WP_037912713.1

7. Carboxylic acid dissociation
   H+ + Bicarbonate <-> Carbonic acid  (cytosol)

8. 3 hydroxyacyl CoA dehydrogenase  acetoacetyl CoA
   Acetoacetyl-CoA + H+ + Nicotinamide adenine dinucleotide - reduced <-> Nicotinamide adenine dinucleotide + S 3 Hydroxybutyryl CoA  (cytosol)
   Genes: WP_037913433.1

9. 3 hydroxyacyl CoA dehydratase  3 hydroxybutanoyl CoA
   S 3 Hydroxybutyryl CoA <-> Crotonoyl-CoA + H2O  (cytosol)
   Genes: WP_037912713.1

10. 2-hydroxyhepta-2,4-diene-1,7-dioate isomerase
   2-Hydroxyhepta-2-4-dienedioate <-> 2-Oxohept-3-ene-1,7-dioate  (cytosol)

11. Acetohydroxy acid isomeroreductase, EC 1.1.1.86
   (S)-2-Acetolactate + H+ + Nicotinamide adenine dinucleotide phosphate - reduced -> (R)-2,3-Dihydroxy-3-methylbutanoate + Nicotinamide adenine dinucleotide phosphate  (cytosol)
   Genes: WP_037913636.1

12. 3-ketoacyl-CoA thiolase, EC 2.3.1.9
   3-Oxohexanoyl-CoA + Coenzyme A -> Acetyl-CoA + Butanoyl-CoA  (cytosol)
   Genes: WP_037910390.1 or WP_037917764.1

13. Hydroxymethylglutaryl CoA synthase (ir), EC 2.3.3.10
   Acetoacetyl-CoA + Acetyl-CoA + H2O -> Coenzyme A + H+ + Hydroxymethylglutaryl CoA  (cytosol)

14. 3-ketoacyl-CoA thiolase, EC 2.3.1.9
   3-Oxooctanoyl-CoA + Coenzyme A -> Acetyl-CoA + Hexanoyl-CoA (n-C6:0CoA)  (cytosol)
   Genes: WP_037910390.1 or WP_037917764.1

15. 3-ketoacyl-CoA thiolase, EC 2.3.1.9
   3-Oxodecanoyl-CoA + Coenzyme A -> Acetyl-CoA + Octanoyl-CoA (n-C8:0CoA)  (cytosol)
   Genes: WP_037910390.1 or WP_037917764.1

16. 3-ketoacyl-CoA thiolase, EC 2.3.1.9
   3-Oxododecanoyl-CoA + Coenzyme A -> Acetyl-CoA + Decanoyl-CoA (n-C10:0CoA)  (cytosol)
   Genes: WP_037910390.1 or WP_037917764.1

17. 3-ketoacyl-CoA thiolase, EC 2.3.1.9
   3-Oxotetradecanoyl-CoA + Coenzyme A -> Acetyl-CoA + Dodecanoyl-CoA (n-C12:0CoA)  (cytosol)
   Genes: WP_037910390.1 or WP_037917764.1

18. 3-ketoacyl-CoA thiolase, EC 2.3.1.9
   3-Oxohexadecanoyl-CoA + Coenzyme A -> Acetyl-CoA + Tetradecanoyl-CoA (n-C14:0CoA)  (cytosol)
   Genes: WP_037910390.1 or WP_037917764.1

19. Nicotinate phosphoribosyltransferase
   Nicotinate D-ribonucleotide + Diphosphate <-> H+ + Nicotinate + 5-Phospho-alpha-D-ribose 1-diphosphate  (cytosol)
   Genes: WP_037907089.1

20. Phosphoglycerate mutase, EC 5.4.2.12
   3-Phospho-D-glycerate <-> D-Glycerate 2-phosphate  (cytosol)
   Genes: WP_037908670.1 or WP_037913882.1 or WP_078901475.1

21. PPGKr, EC 3.1.3.9
   D-Glucose 6-phosphate + H2O -> D-Glucose + Phosphate  (cytosol)
   Genes: WP_037912799.1